One subsystem of Gut microbiome atlas model msp_0514, a genome-scale metabolic model of unclassified Lachnospiraceae (metagenomic species pangenome msp_0514): 4 reactions.
The model file names no subsystems; reactions are grouped by the subsystem or pathway that their identifiers have in BiGG, VMH, KEGG or MetaCyc, so a group may be only a fragment of its pathway.

reaction | equation | compartment | EC | gene rule | PMID
Acetyl-CoA:acetyl-CoA C-acetyltransferase | CoA + Acetoacetyl-CoA -> 2 Acetyl-CoA | cytosol | 2.3.1.16, 2.3.1.9 | - | -
(S)-3-Hydroxybutanoyl-CoA hydro-lyase | (S)-3-Hydroxybutyryl-CoA <-> H2O + Crotonyl-CoA | cytosol | 4.2.1.17 | - | -
primary_alcohol:NAD+ oxidoreductase | NADH + H+ + RCHO -> NAD + 1-Alcohol | cytosol | 1.1.1.1, 1.1.1.71 | - | -
Rubredoxin:NAD+ oxidoreductase | NAD + Reduced rubredoxin <-> NADH + H+ + Oxidized rubredoxin | cytosol | 1.18.1.1, 1.18.1.4 | - | -

Subsystem: Fatty Acid Degradation